Organism: Mycobacterium [tuberculosis] TKK-01-0051. Proteins placed by automatic annotation (unreviewed entries).

Sub-pathway: L-homocysteine from O-succinyl-L-homoserine
Step 1 of 1. Genes: metZ (K875_00837, A0A051UGU2)
  O-succinyl-L-homoserine + hydrogen sulfide = L-homocysteine + succinate [RHEA:27826]

Sub-pathway: L-homoserine from L-aspartate
Step 1 of 3: aspartate kinase (EC 2.7.2.4). Genes: K875_05520 (A0A051TJE0)
  L-aspartate + ATP = 4-phospho-L-aspartate + ADP [RHEA:23776]
Step 2 of 3: aspartate-semialdehyde dehydrogenase (EC 1.2.1.11). Genes: asd (K875_05519, A0A051TJS6)
  L-aspartate 4-semialdehyde + phosphate + NADP(+) = 4-phospho-L-aspartate + NADPH + H(+) [RHEA:24284]
Step 3 of 3: homoserine dehydrogenase (EC 1.1.1.3). Genes: K875_04483 (A0A051TX29)
  L-homoserine + NAD(+) = L-aspartate 4-semialdehyde + NADH + H(+) [RHEA:15757]
  L-homoserine + NADP(+) = L-aspartate 4-semialdehyde + NADPH + H(+) [RHEA:15761]

Sub-pathway: L-methionine from L-homocysteine (MetE route)
Step 1 of 1: 5-methyltetrahydropteroyltriglutamate--homocysteine S-methyltransferase (EC 2.1.1.14). Genes: metE (K875_04666, A0A051TRZ6)
  5-methyltetrahydropteroyltri-L-glutamate + L-homocysteine = tetrahydropteroyltri-L-glutamate + L-methionine [RHEA:21196]

Sub-pathway: L-methionine from L-homocysteine (MetH route)
Step 1 of 1: methionine synthase (EC 2.1.1.13). Genes: K875_03329 (A0A051U0H3)
  (6S)-5-methyl-5,6,7,8-tetrahydrofolate + L-homocysteine = (6S)-5,6,7,8-tetrahydrofolate + L-methionine [RHEA:11172]

Sub-pathway: O-acetyl-L-homoserine from L-homoserine
Step 1 of 1: homoserine O-acetyltransferase (EC 2.3.1.31). Genes: metXA (K875_01324, A0A051UHV7)
  L-homoserine + acetyl-CoA = O-acetyl-L-homoserine + CoA [RHEA:13701]

Pathway: L-methionine biosynthesis via de novo pathway (amino-acid biosynthesis) in Mycobacterium [tuberculosis] TKK-01-0051.
